Organism: Spongiivirga citrea. Proteins placed by automatic annotation (unreviewed entries).

Sub-pathway: L-cysteine from L-serine
Step 2 of 2: cysteine synthase (EC 2.5.1.47). Genes: cysM (GWK10_04325, A0A6M0CF72)
  O-acetyl-L-serine + hydrogen sulfide = L-cysteine + acetate [RHEA:14829]

Pathway: L-cysteine biosynthesis (amino-acid biosynthesis) in Spongiivirga citrea.
